Pathway: Tyrosine metabolism - Corynebacterium uberis
KEGG pathway cuw00350
Organism: Corynebacterium uberis (Prokaryotes > Bacteria > Actinomycetota > Corynebacterium)
The steps and any description are KEGG's general ones. This genome's genes are matched to them by orthology.
Only part of this genome's gene assignments is listed here.
Class: Metabolism > Amino acid metabolism

## Reactions
* L-Tyrosine <=> 3-(4-Hydroxyphenyl)pyruvate. L-Tyrosine + 2-Oxoglutarate <=> 3-(4-Hydroxyphenyl)pyruvate + L-Glutamate (R00734, EC 2.6.1.9). Catalysed by histidinol-phosphate aminotransferase: hisC (LH390_00620), LH390_07350.
* 2-Hydroxy-5-carboxymethylmuconate semialdehyde <=> 5-Carboxymethyl-2-hydroxymuconate. 2-Hydroxy-5-carboxymethylmuconate semialdehyde + NAD+ + H2O <=> 5-Carboxymethyl-2-hydroxymuconate + NADH + H+ (R04418, EC 1.2.1.60). Catalysed by 5-carboxymethyl-2-hydroxymuconic-semialdehyde dehydrogenase: hpaE (LH390_08660).
* 3-Fumarylpyruvate => Pyruvate + Fumarate. 3-Fumarylpyruvate + H2O <=> Fumarate + Pyruvate (R01085, EC 3.7.1.5). Catalysed by acylpyruvate hydrolase: LH390_03640.
* 2-Hydroxyhepta-2,4-dienedioate => 2,4-Dihydroxyhept-2-enedioate. 2-Hydroxyhepta-2,4-dienedioate + H2O <=> 2,4-Dihydroxyhept-2-enedioate (R06897, EC 4.2.1.-). Catalysed by 2-oxo-hept-3-ene-1,7-dioate hydratase: hpaH (LH390_08670).
* 2,4-Dihydroxyhept-2-enedioate => Succinate semialdehyde. Succinate semialdehyde + Pyruvate <=> 2,4-Dihydroxyhept-2-enedioate (R01647, EC 4.1.2.52). Catalysed by 4-hydroxy-2-oxoheptanedioate aldolase: LH390_08675.
* Succinate semialdehyde => Succinate. Succinate semialdehyde + NAD+ + H2O <=> Succinate + NADH + H+ (R00713, EC 1.2.1.16). Catalysed by succinate-semialdehyde dehydrogenase / glutarate-semialdehyde dehydrogenase: LH390_00225, LH390_02715, LH390_08680.
* Succinate semialdehyde => Succinate. Succinate semialdehyde + NADP+ + H2O <=> Succinate + NADPH + H+ (R00714, EC 1.2.1.16, 1.2.1.79). Catalysed by succinate-semialdehyde dehydrogenase / glutarate-semialdehyde dehydrogenase: LH390_00225, LH390_02715, LH390_08680.
* 2-Oxohept-3-enedioate => 2,4-Dihydroxyhept-2-enedioate. 2-Oxohept-3-enedioate + H2O <=> 2,4-Dihydroxyhept-2-enedioate (R04132, EC 4.2.1.-). Catalysed by 2-oxo-hept-3-ene-1,7-dioate hydratase: hpaH.
